Regulon: Cagra.2007s0002 targets
Species: Capsella grandiflora
Database: PlantRegMap
Method: promoter motif matches that lie in conserved elements or pass the FunTFBS conservation filter

Targets with a functional binding site (FunTFBS) (169):
Cagra.0001s0002, Cagra.0003s0031, Cagra.0005s0004, Cagra.0026s0050, Cagra.0050s0027, Cagra.0084s0089, Cagra.0086s0045, Cagra.0096s0083, Cagra.0114s0037, Cagra.0160s0006, Cagra.0202s0037, Cagra.0202s0041, Cagra.0228s0016, Cagra.0239s0015, Cagra.0239s0022, Cagra.0239s0032, Cagra.0259s0015, Cagra.0263s0007, Cagra.0268s0020, Cagra.0288s0006, Cagra.0288s0007, Cagra.0288s0009, Cagra.0334s0009, Cagra.0342s0008, Cagra.0342s0033,
Cagra.0342s0038, Cagra.0380s0042, Cagra.0402s0035, Cagra.0410s0006, Cagra.0430s0058, Cagra.0430s0059, Cagra.0448s0039, Cagra.0454s0013, Cagra.0534s0010, Cagra.0534s0052, Cagra.0535s0004, Cagra.0542s0035, Cagra.0551s0009, Cagra.0562s0001, Cagra.0562s0037, Cagra.0578s0085, Cagra.0596s0055, Cagra.0612s0017, Cagra.0612s0028, Cagra.0618s0001, Cagra.0650s0009, Cagra.0664s0001, Cagra.0666s0019, Cagra.0686s0075, Cagra.0690s0011,
Cagra.0698s0021, Cagra.0712s0034, Cagra.0716s0025, Cagra.0751s0033, Cagra.0799s0035, Cagra.0824s0125, Cagra.0834s0044, Cagra.0888s0009, Cagra.0888s0019, Cagra.0888s0030, Cagra.0888s0031, Cagra.0897s0064, Cagra.0925s0007, Cagra.0926s0071, Cagra.10221s0015, Cagra.10304s0010, Cagra.10304s0011, Cagra.1036s0018, Cagra.1085s0046, Cagra.1100s0005, Cagra.11546s0004, Cagra.1157s0029, Cagra.1209s0009, Cagra.1268s0020, Cagra.1305s0024,
Cagra.13424s0003, Cagra.1361s0035, Cagra.1361s0036, Cagra.1365s0051, Cagra.1365s0052, Cagra.1365s0113, Cagra.13768s0010, Cagra.1383s0054, Cagra.1393s0001, Cagra.1393s0002, Cagra.1398s0030, Cagra.14026s0003, Cagra.14069s0002, Cagra.15036s0052, Cagra.1508s0169, Cagra.1561s0053, Cagra.1561s0054, Cagra.16117s0002, Cagra.1671s0005, Cagra.1671s0286, Cagra.1725s0009, Cagra.1742s0004, Cagra.1742s0047, Cagra.18243s0001, Cagra.1912s0011,
Cagra.1917s0017, Cagra.1961s0013, Cagra.1961s0052, Cagra.1961s0053, Cagra.1961s0054, Cagra.2007s0013, Cagra.2027s0005, Cagra.2098s0076, Cagra.2098s0082, Cagra.21102s0004, Cagra.2172s0001, Cagra.2240s0023, Cagra.2314s0005, Cagra.2331s0002, Cagra.2350s0019, Cagra.2381s0003, Cagra.2381s0004, Cagra.2471s0039, Cagra.2495s0015, Cagra.2515s0057, Cagra.2524s0003, Cagra.2524s0004, Cagra.2641s0013, Cagra.2654s0001, Cagra.2767s0002,
Cagra.2771s0001, Cagra.3126s0020, Cagra.3356s0059, Cagra.3366s0013, Cagra.3373s0050, Cagra.3418s0005, Cagra.3418s0006, Cagra.3418s0007, Cagra.3489s0002, Cagra.3501s0088, Cagra.3517s0042, Cagra.3598s0005, Cagra.3745s0010, Cagra.3745s0011, Cagra.3784s0003, Cagra.4082s0031, Cagra.4268s0012, Cagra.4290s0019, Cagra.4326s0006, Cagra.4326s0007, Cagra.4395s0212, Cagra.4395s0213, Cagra.5118s0027, Cagra.5118s0042, Cagra.5323s0004,
Cagra.5323s0005, Cagra.5414s0044, Cagra.5476s0004, Cagra.5476s0005, Cagra.5557s0007, Cagra.6197s0005, Cagra.6414s0003, Cagra.6594s0011, Cagra.6652s0001, Cagra.6891s0005, Cagra.6942s0015, Cagra.7286s0010, Cagra.7286s0011, Cagra.8372s0007, Cagra.8707s0001, Cagra.9128s0003, Cagra.9757s0001, Cagra.9785s0006, Cagra.9801s0005

Targets with a motif in a conserved element (694):
Cagra.6197s0015 Cagra.26283s0001 Cagra.1695s0001 Cagra.4273s0012 Cagra.1659s0004 Cagra.15822s0009 Cagra.4170s0002 Cagra.4553s0022 Cagra.4031s0015 Cagra.0666s0042 Cagra.1632s0024 Cagra.6845s0077 Cagra.1822s0047 Cagra.3954s0020 Cagra.1671s0217 Cagra.2848s0020 Cagra.3641s0008 Cagra.4909s0032 Cagra.0268s0022 Cagra.2306s0026 Cagra.4894s0019 Cagra.1562s0036 Cagra.15036s0042 Cagra.0147s0010 Cagra.6845s0076
Cagra.4006s0020 Cagra.3598s0017 Cagra.0909s0030 Cagra.0812s0002 Cagra.2026s0019 Cagra.0402s0037 Cagra.6254s0012 Cagra.0114s0056 Cagra.5961s0001 Cagra.10427s0028 Cagra.0483s0064 Cagra.0946s0025 Cagra.0056s0003 Cagra.6152s0005 Cagra.1671s0382 Cagra.8632s0012 Cagra.2515s0033 Cagra.1216s0013 Cagra.3823s0019 Cagra.7242s0007 Cagra.1822s0006 Cagra.1305s0022 Cagra.9801s0010 Cagra.0706s0010 Cagra.0664s0026
Cagra.3356s0016 Cagra.4138s0040 Cagra.3691s0001 Cagra.2438s0040 Cagra.4396s0054 Cagra.15822s0010 Cagra.16943s0002 Cagra.0926s0050 Cagra.0846s0008 Cagra.3325s0009 Cagra.2145s0001 Cagra.0629s0014 Cagra.6054s0003 Cagra.2515s0062 Cagra.2383s0010 Cagra.1365s0012 Cagra.0897s0015 Cagra.6400s0007 Cagra.11598s0007 Cagra.1398s0007 Cagra.3501s0087 Cagra.0635s0007 Cagra.4237s0016 Cagra.2848s0041 Cagra.9490s0001
Cagra.0684s0012 Cagra.0716s0065 Cagra.0698s0009 Cagra.7974s0002 Cagra.0799s0071 Cagra.2776s0006 Cagra.5650s0006 Cagra.1960s0008 Cagra.1390s0002 Cagra.1884s0011 Cagra.10445s0012 Cagra.1757s0018 Cagra.0686s0071 Cagra.6652s0005 Cagra.1269s0002 Cagra.3598s0011 Cagra.3706s0022 Cagra.0154s0024 Cagra.0664s0071 Cagra.0134s0016 Cagra.0487s0021 Cagra.2346s0024 Cagra.0612s0041 Cagra.13768s0008 Cagra.3346s0004
Cagra.2625s0005 Cagra.1714s0008 Cagra.0666s0017 Cagra.0316s0075 Cagra.0007s0068 Cagra.0824s0023 Cagra.1597s0019 Cagra.0026s0001 Cagra.0891s0081 Cagra.1361s0067 Cagra.10840s0006 Cagra.9598s0004 Cagra.16771s0003 Cagra.3373s0038 Cagra.1655s0025 Cagra.1225s0028 Cagra.4205s0012 Cagra.2438s0030 Cagra.0891s0042 Cagra.4003s0007 Cagra.0062s0023 Cagra.0712s0019 Cagra.0691s0003 Cagra.4669s0003 Cagra.0605s0044
Cagra.0578s0002 Cagra.4456s0004 Cagra.1772s0017 Cagra.1508s0136 Cagra.2515s0048 Cagra.0077s0004 Cagra.0926s0075 Cagra.8004s0002 Cagra.0686s0030 Cagra.2243s0005 Cagra.0568s0005 Cagra.4329s0005 Cagra.2117s0067 Cagra.0316s0069 Cagra.1968s0092 Cagra.0255s0010 Cagra.0114s0069 Cagra.1399s0002 Cagra.1952s0031 Cagra.3517s0017 Cagra.0612s0084 Cagra.1365s0069 Cagra.0917s0069 Cagra.2281s0034 Cagra.0380s0010
Cagra.0434s0050 Cagra.2117s0027 Cagra.1777s0008 Cagra.1036s0072 Cagra.1268s0006 Cagra.1914s0037 Cagra.4610s0006 Cagra.3954s0014 Cagra.0605s0107 Cagra.0495s0033 Cagra.1390s0019 Cagra.0563s0005 Cagra.2848s0023 Cagra.0316s0072 Cagra.0084s0069 Cagra.2515s0041 Cagra.1642s0025 Cagra.10188s0001 Cagra.5118s0017 Cagra.1696s0017 Cagra.2641s0011 Cagra.1264s0004 Cagra.0050s0009 Cagra.1822s0041 Cagra.1225s0025
Cagra.1655s0012 Cagra.4348s0009 Cagra.10726s0018 Cagra.8874s0009 Cagra.2515s0074 Cagra.3005s0003 Cagra.1508s0052 Cagra.0824s0015 Cagra.1131s0006 Cagra.1670s0024 Cagra.4138s0021 Cagra.0007s0018 Cagra.2776s0005 Cagra.0917s0017 Cagra.1211s0017 Cagra.2306s0010 Cagra.0007s0034 Cagra.0084s0001 Cagra.1655s0056 Cagra.0891s0018 Cagra.0897s0082 Cagra.2129s0006 Cagra.0846s0009 Cagra.2098s0070 Cagra.2027s0002
Cagra.6788s0001 Cagra.2641s0018 Cagra.1013s0046 Cagra.0483s0069 Cagra.0542s0010 Cagra.13768s0014 Cagra.3467s0001 Cagra.2346s0016 Cagra.0096s0062 Cagra.0926s0024 Cagra.0914s0001 Cagra.1398s0045 Cagra.3501s0067 Cagra.3527s0031 Cagra.2097s0026 Cagra.0891s0019 Cagra.1036s0070 Cagra.4243s0014 Cagra.3285s0015 Cagra.1383s0024 Cagra.0917s0016 Cagra.3823s0020 Cagra.0248s0024 Cagra.0202s0008 Cagra.2281s0016
Cagra.1968s0096 Cagra.1393s0007 Cagra.4395s0044 Cagra.10221s0024 Cagra.4845s0007 Cagra.1225s0106 Cagra.3262s0002 Cagra.0090s0014 Cagra.1629s0036 Cagra.0202s0003 Cagra.0917s0050 Cagra.1036s0040 Cagra.0090s0023 Cagra.0050s0010 Cagra.1655s0010 Cagra.1671s0203 Cagra.0926s0041 Cagra.0906s0015 Cagra.1961s0001 Cagra.0259s0005 Cagra.2145s0002 Cagra.13424s0011 Cagra.0664s0084 Cagra.0003s0009 Cagra.17944s0004
Cagra.1561s0046 Cagra.0050s0008 Cagra.4093s0013 Cagra.0534s0048 Cagra.7365s0005 Cagra.9553s0007 Cagra.0380s0030 Cagra.0301s0024 Cagra.1961s0012 Cagra.1725s0054 Cagra.0897s0016 Cagra.0802s0002 Cagra.0551s0054 Cagra.1078s0020 Cagra.0342s0005 Cagra.0268s0024 Cagra.1655s0024 Cagra.1961s0018 Cagra.4318s0002 Cagra.0631s0003 Cagra.1398s0008 Cagra.1960s0001 Cagra.3501s0026 Cagra.1725s0032 Cagra.2515s0052
Cagra.3501s0099 Cagra.5120s0013 Cagra.0551s0064 Cagra.0878s0004 Cagra.1671s0316 Cagra.4006s0019 Cagra.0562s0052 Cagra.12686s0005 Cagra.0402s0009 Cagra.0568s0198 Cagra.1508s0023 Cagra.1968s0116 Cagra.3517s0004 Cagra.1891s0026 Cagra.0228s0027 Cagra.0666s0013 Cagra.2564s0013 Cagra.0566s0018 Cagra.0568s0116 Cagra.0959s0008 Cagra.7393s0015 Cagra.2515s0063 Cagra.5575s0005 Cagra.0434s0051 Cagra.7414s0001
Cagra.16630s0004 Cagra.1043s0012 Cagra.0007s0085 Cagra.0716s0033 Cagra.5013s0006 Cagra.2951s0001 Cagra.0534s0047 Cagra.0026s0047 Cagra.2236s0012 Cagra.2418s0030 Cagra.1361s0016 Cagra.2374s0070 Cagra.2240s0022 Cagra.1757s0017 Cagra.2515s0030 Cagra.0096s0080 Cagra.3957s0012 Cagra.10221s0002 Cagra.0635s0006 Cagra.1945s0003 Cagra.4153s0023 Cagra.2350s0090 Cagra.2315s0005 Cagra.2961s0022 Cagra.0824s0049
Cagra.15158s0002 Cagra.2369s0003 Cagra.1136s0013 Cagra.0096s0089 Cagra.1961s0089 Cagra.1136s0012 Cagra.3793s0015 Cagra.5641s0006 Cagra.24395s0002 Cagra.0925s0064 Cagra.0389s0001 Cagra.0402s0010 Cagra.0876s0023 Cagra.2248s0017 Cagra.13389s0009 Cagra.0380s0027 Cagra.0133s0022 Cagra.4093s0017 Cagra.11026s0003 Cagra.1517s0034 Cagra.0551s0060 Cagra.0568s0112 Cagra.5742s0007 Cagra.0205s0002 Cagra.0228s0017
Cagra.0594s0014 Cagra.0664s0019 Cagra.23907s0012 Cagra.0698s0022 Cagra.1961s0082 Cagra.1225s0096 Cagra.2515s0053 Cagra.1696s0031 Cagra.6263s0007 Cagra.1822s0057 Cagra.2692s0026 Cagra.1225s0110 Cagra.4003s0029 Cagra.0839s0006 Cagra.0114s0028 Cagra.1336s0023 Cagra.1629s0021 Cagra.1671s0275 Cagra.1707s0012 Cagra.0133s0100 Cagra.0228s0034 Cagra.4622s0005 Cagra.0288s0004 Cagra.0179s0044 Cagra.1036s0057
Cagra.9490s0007 Cagra.0003s0006 Cagra.1671s0202 Cagra.0906s0013 Cagra.0503s0004 Cagra.22847s0002 Cagra.1097s0008 Cagra.0026s0054 Cagra.0568s0077 Cagra.0062s0010 Cagra.2236s0004 Cagra.0434s0053 Cagra.1671s0051 Cagra.2418s0019 Cagra.0629s0024 Cagra.0086s0011 Cagra.4739s0001 Cagra.0686s0024 Cagra.0917s0022 Cagra.0605s0080 Cagra.0645s0015 Cagra.1264s0013 Cagra.1629s0023 Cagra.9490s0018 Cagra.1772s0013
Cagra.2418s0017 Cagra.15036s0058 Cagra.1013s0001 Cagra.3126s0017 Cagra.1301s0004 Cagra.6943s0013 Cagra.1961s0002 Cagra.0993s0006 Cagra.0342s0029 Cagra.1671s0049 Cagra.0807s0005 Cagra.4396s0072 Cagra.0943s0005 Cagra.1013s0006 Cagra.5742s0017 Cagra.1393s0003 Cagra.0430s0057 Cagra.9490s0014 Cagra.0926s0063 Cagra.2243s0006 Cagra.8694s0003 Cagra.7234s0004 Cagra.0380s0055 Cagra.8005s0022 Cagra.0612s0040
Cagra.0834s0011 Cagra.2438s0031 Cagra.16435s0016 Cagra.6160s0007 Cagra.1209s0008 Cagra.1194s0033 Cagra.1157s0032 Cagra.0897s0062 Cagra.0690s0054 Cagra.2848s0088 Cagra.1671s0182 Cagra.1113s0008 Cagra.2519s0041 Cagra.3954s0015 Cagra.2897s0008 Cagra.3598s0010 Cagra.9568s0001 Cagra.2897s0021 Cagra.0084s0054 Cagra.3745s0007 Cagra.5641s0011 Cagra.4237s0017 Cagra.0338s0017 Cagra.0736s0041 Cagra.0612s0083
Cagra.1504s0022 Cagra.0205s0001 Cagra.3527s0061 Cagra.0133s0058 Cagra.1642s0041 Cagra.0844s0029 Cagra.0844s0047 Cagra.11546s0006 Cagra.1226s0045 Cagra.0380s0041 Cagra.4553s0004 Cagra.0993s0084 Cagra.1725s0076 Cagra.0925s0032 Cagra.0666s0012 Cagra.1681s0051 Cagra.9801s0002 Cagra.0917s0055 Cagra.6263s0010 Cagra.8005s0003 Cagra.0993s0107 Cagra.1504s0057 Cagra.0891s0041 Cagra.7526s0025 Cagra.6206s0001
Cagra.0381s0006 Cagra.0380s0056 Cagra.5323s0008 Cagra.0926s0013 Cagra.0698s0010 Cagra.0391s0004 Cagra.0844s0030 Cagra.0993s0083 Cagra.0664s0077 Cagra.5641s0031 Cagra.3517s0052 Cagra.0605s0045 Cagra.1561s0020 Cagra.0605s0043 Cagra.1822s0079 Cagra.2381s0001 Cagra.13389s0013 Cagra.1043s0017 Cagra.0056s0004 Cagra.10726s0013 Cagra.0562s0040 Cagra.1226s0047 Cagra.3706s0004 Cagra.1671s0244 Cagra.10840s0005
Cagra.2261s0012 Cagra.1642s0085 Cagra.3501s0138 Cagra.1671s0151 Cagra.0664s0025 Cagra.1232s0002 Cagra.3598s0008 Cagra.2519s0020 Cagra.1226s0092 Cagra.10304s0007 Cagra.6133s0029 Cagra.21986s0008 Cagra.4031s0036 Cagra.7234s0003 Cagra.4195s0005 Cagra.2519s0018 Cagra.16111s0010 Cagra.25917s0014 Cagra.18223s0002 Cagra.3706s0023 Cagra.7526s0026 Cagra.0824s0028 Cagra.3501s0071 Cagra.1681s0041 Cagra.1658s0007
Cagra.0534s0027 Cagra.0569s0016 Cagra.0917s0037 Cagra.1504s0070 Cagra.5414s0028 Cagra.0338s0025 Cagra.1671s0252 Cagra.5222s0005 Cagra.0664s0069 Cagra.1822s0005 Cagra.1517s0033 Cagra.0839s0007 Cagra.3519s0032 Cagra.0712s0024 Cagra.1968s0142 Cagra.7286s0006 Cagra.6624s0028 Cagra.0228s0010 Cagra.0096s0090 Cagra.0483s0078 Cagra.13611s0001 Cagra.0562s0002 Cagra.1211s0005 Cagra.0897s0022 Cagra.1968s0154
Cagra.1194s0074 Cagra.1562s0034 Cagra.1637s0011 Cagra.1850s0039 Cagra.0712s0001 Cagra.1390s0020 Cagra.0993s0007 Cagra.2897s0023 Cagra.13611s0003 Cagra.0084s0041 Cagra.0277s0019 Cagra.0090s0027 Cagra.1508s0078 Cagra.4694s0004 Cagra.1569s0017 Cagra.1036s0023 Cagra.2897s0024 Cagra.2240s0018 Cagra.1517s0029 Cagra.5588s0003 Cagra.0751s0023 Cagra.9490s0013 Cagra.0891s0043 Cagra.3782s0003 Cagra.2692s0024
Cagra.0483s0066 Cagra.3356s0002 Cagra.8967s0011 Cagra.8415s0002 Cagra.2098s0071 Cagra.2240s0021 Cagra.0562s0055 Cagra.1671s0251 Cagra.0891s0082 Cagra.1681s0042 Cagra.1226s0008 Cagra.2151s0007 Cagra.0448s0009 Cagra.10445s0011 Cagra.0664s0047 Cagra.3132s0012 Cagra.0007s0070 Cagra.0380s0034 Cagra.1671s0307 Cagra.0605s0059 Cagra.1508s0051 Cagra.1517s0028 Cagra.1626s0049 Cagra.1664s0001 Cagra.10348s0001
Cagra.0349s0001 Cagra.1085s0024 Cagra.2281s0004 Cagra.0891s0004 Cagra.2350s0109 Cagra.2007s0042 Cagra.0917s0070 Cagra.0575s0004 Cagra.8085s0006 Cagra.6133s0034 Cagra.0612s0018 Cagra.2453s0017 Cagra.1671s0216 Cagra.1390s0037 Cagra.3418s0004 Cagra.1508s0108 Cagra.1884s0012 Cagra.9655s0003 Cagra.0301s0111 Cagra.3501s0114 Cagra.0946s0032 Cagra.23907s0011 Cagra.0926s0076 Cagra.0239s0051 Cagra.0483s0065
Cagra.5961s0006 Cagra.0666s0010 Cagra.5118s0033 Cagra.1194s0018 Cagra.1451s0010 Cagra.5118s0023 Cagra.0228s0011 Cagra.1062s0023 Cagra.0891s0022 Cagra.6170s0013 Cagra.1131s0005 Cagra.2418s0018 Cagra.5118s0034 Cagra.6321s0007 Cagra.0004s0009 Cagra.2515s0055 Cagra.0578s0046 Cagra.0001s0021 Cagra.6254s0013 Cagra.15322s0009 Cagra.2460s0048 Cagra.2519s0027 Cagra.0483s0012 Cagra.3356s0001 Cagra.0255s0035
Cagra.3356s0021 Cagra.0380s0047 Cagra.3519s0022 Cagra.2516s0012 Cagra.1671s0310 Cagra.0605s0109 Cagra.3519s0023 Cagra.0716s0019 Cagra.0812s0025 Cagra.0686s0072 Cagra.9017s0004 Cagra.0664s0018 Cagra.4153s0010 Cagra.0342s0041 Cagra.2418s0024 Cagra.0684s0035 Cagra.0434s0052 Cagra.0906s0023 Cagra.3527s0050 Cagra.2197s0002 Cagra.1456s0004 Cagra.0686s0079 Cagra.0352s0037 Cagra.0812s0030 Cagra.16217s0001
Cagra.9566s0006 Cagra.6845s0053 Cagra.1225s0079 Cagra.3793s0004 Cagra.1671s0039 Cagra.4923s0007 Cagra.0007s0036 Cagra.3126s0022 Cagra.0418s0023 Cagra.1268s0007 Cagra.13578s0004 Cagra.2238s0025 Cagra.3467s0005 Cagra.3519s0033 Cagra.0483s0071 Cagra.0154s0025 Cagra.0635s0044 Cagra.1696s0015 Cagra.4153s0009
